Purine synthesis in Corynebacterium striatum ATCC 6940
Subsystem of AGORA2 Corynebacterium striatum ATCC 6940, a genome-scale metabolic model of Corynebacterium striatum ATCC 6940, version 2.01. It holds 12 reactions and 12 genes.

1. adenylsuccinate lyase (ADSL1r), EC 4.3.2.2
   N6-(1,2-Dicarboxyethyl)-AMP ⇌ AMP + Fumarate  (cytosol)
   Genes: 525268.3.peg.1971

2. adenylosuccinate lyase (ADSL2r), EC 4.3.2.2
   (S)-2-[5-Amino-1-(5-phospho-D-ribosyl)imidazole-4-carboxamido]succinate ⇌ 5-Amino-1-(5-Phospho-D-ribosyl)imidazole-4-carboxamide + Fumarate  (cytosol)
   Genes: 525268.3.peg.1971

3. Phosphoribosylaminoimidazolecarboxamide Formyltransferase (AICART), EC 2.1.2.3
   10-Formyltetrahydrofolate + 5-Amino-1-(5-Phospho-D-ribosyl)imidazole-4-carboxamide ⇌ 5-Formamido-1-(5-phospho-D-ribosyl)imidazole-4-carboxamide + 5,6,7,8-Tetrahydrofolate  (cytosol)
   Genes: 525268.3.1338_12.peg

4. IMP Cyclohydrolase (IMPC), EC 2.1.2.3, 3.5.4.10
   Water + IMP ⇌ 5-Formamido-1-(5-phospho-D-ribosyl)imidazole-4-carboxamide  (cytosol)
   Genes: 525268.3.1338_12.peg

5. Glutamine Phosphoribosyldiphosphate Amidotransferase (GLUPRT), EC 2.4.2.14
   L-glutamine + Water + 5-Phospho-alpha-D-ribose 1-diphosphate → L-glutamate + Diphosphate + 5-Phospho-beta-D-ribosylamine  (cytosol)
   Genes: 525268.3.1984.peg

6. phosphoribosylglycinamide synthetase (PRAGS), EC 6.3.4.13
   ATP + Glycine + 5-Phospho-beta-D-ribosylamine → ADP + N1-(5-Phospho-D-ribosyl)glycinamide + proton + hydrogenphosphate  (cytosol)
   Genes: 525268.3.1970.peg

7. phosphoribosylglycinamide formyltransferase, irreversible (GARFTi), EC 2.1.2.2
   10-Formyltetrahydrofolate + N1-(5-Phospho-D-ribosyl)glycinamide → N2-Formyl-N1-(5-phospho-D-ribosyl)glycinamide + proton + 5,6,7,8-Tetrahydrofolate  (cytosol)
   Genes: 525268.3.1064_4.peg or 525268.3.1339_3.peg

8. Phosphoribosylformylglycinamidine Synthase (PRFGS), EC 6.3.5.3
   ATP + N2-Formyl-N1-(5-phospho-D-ribosyl)glycinamide + L-glutamine + Water → ADP + 2-(Formamido)-N1-(5-phospho-D-ribosyl)acetamidine + L-glutamate + proton + hydrogenphosphate  (cytosol)
   Genes: 525268.3.1976_5_6.peg or 525268.3.1976_5_6.peg

9. phosphoribosylaminoimidazole synthase (PRAIS), EC 6.3.3.1
   ATP + 2-(Formamido)-N1-(5-phospho-D-ribosyl)acetamidine → ADP + 5-amino-1-(5-phospho-D-ribosyl)imidazole + 2 proton + hydrogenphosphate  (cytosol)
   Genes: 525268.3.1985_8.peg

10. Phosphoribosylaminoimidazole carboxylase (AIRC4), EC 4.1.1.21
   5-amino-1-(5-phospho-D-ribosyl)imidazole + ATP + Bicarbonate → 5-amino-1-(5-phospho-D-ribosyl)imidazole-4-carboxylate + ADP + proton + hydrogenphosphate  (cytosol)
   Genes: 525268.3.219_9.peg or 525268.3.220_22.peg

11. phosphoribosylaminoimidazolesuccinocarboxamide synthase (PRASCSi), EC 6.3.2.6
   5-amino-1-(5-phospho-D-ribosyl)imidazole-4-carboxylate + L-aspartate + ATP → (S)-2-[5-Amino-1-(5-phospho-D-ribosyl)imidazole-4-carboxamido]succinate + ADP + proton + hydrogenphosphate  (cytosol)
   Genes: 525268.3.1972_10.peg

12. GAR transformylase-T (GART), EC 2.1.2.-
   ATP + Formate + N1-(5-Phospho-D-ribosyl)glycinamide → ADP + N2-Formyl-N1-(5-phospho-D-ribosyl)glycinamide + proton + hydrogenphosphate  (cytosol)
   Genes: g.1991.peg.223

Genes: 525268.3.peg.1971, 525268.3.1338_12.peg, 525268.3.219_9.peg, 525268.3.220_22.peg, 525268.3.1064_4.peg, 525268.3.1339_3.peg, g.1991.peg.223, 525268.3.1984.peg, 525268.3.1970.peg, 525268.3.1985_8.peg, 525268.3.1972_10.peg, 525268.3.1976_5_6.peg